Membrane Lipid Metabolism in Cedecea neteri SSMD04
Subsystem of EMBL GEMs Cedecea neteri SSMD04, a genome-scale metabolic model of Cedecea neteri SSMD04. It holds 64 reactions and 37 genes.
The model file names no subsystems; reactions are grouped by the subsystem or pathway that their identifiers have in BiGG, VMH, KEGG or MetaCyc, so a group may be only a fragment of its pathway.

reaction | equation | compartment | EC | gene rule | PMID
ACOAD1f: Acyl-CoA dehydrogenase (butanoyl-CoA) | Butanoyl-CoA + FAD ⇌ Crotonoyl-CoA + FADH2 | cytosol | 1.3.99.3 | WP_038475340.1 or WP_038476190.1 | -
ECOAH1: 3-hydroxyacyl-CoA dehydratase (3-hydroxybutanoyl-CoA) | (S)-3-Hydroxybutanoyl-CoA ⇌ Crotonoyl-CoA + H2O | cytosol | 4.2.1.55 | WP_038471959.1 or WP_038476811.1 or WP_038480713.1 or WP_038482240.1 | -
ACOAD2f: Acyl-CoA dehydrogenase (hexanoyl-CoA) | FAD + Hexanoyl-CoA (n-C6:0CoA) ⇌ FADH2 + Trans-Hex-2-enoyl-CoA | cytosol | 1.3.99.3 | WP_038475340.1 or WP_038476190.1 | -
ECOAH2: 3-hydroxyacyl-CoA dehydratase (3-hydroxyhexanoyl-CoA) | (S)-3-Hydroxyhexanoyl-CoA ⇌ H2O + Trans-Hex-2-enoyl-CoA | cytosol | 4.2.1.74 | WP_038471959.1 or WP_038476811.1 or WP_038480713.1 or WP_038482240.1 | -
ACOAD3f: Acyl-CoA dehydrogenase (octanoyl-CoA) | FAD + Octanoyl-CoA (n-C8:0CoA) ⇌ FADH2 + Trans-Oct-2-enoyl-CoA | cytosol | 1.3.99.3 | WP_038475340.1 or WP_038476190.1 | -
ECOAH3: 3-hydroxyacyl-CoA dehydratase (3-hydroxyoctanoyl-CoA) | (S)-3-Hydroxyoctanoyl-CoA ⇌ H2O + Trans-Oct-2-enoyl-CoA | cytosol | 4.2.1.74 | WP_038471959.1 or WP_038476811.1 or WP_038480713.1 or WP_038482240.1 | -
ACOAD5f: Acyl-CoA dehydrogenase (dodecanoyl-CoA) | Dodecanoyl-CoA (n-C12:0CoA) + FAD → Trans-Dodec-2-enoyl-CoA + FADH2 | cytosol | 1.3.99.3 | WP_038475340.1 or WP_038476190.1 | -
ECOAH5: 3-hydroxyacyl-CoA dehydratase (3-hydroxydodecanoyl-CoA) | (S)-3-Hydroxydodecanoyl-CoA ⇌ Trans-Dodec-2-enoyl-CoA + H2O | cytosol | 4.2.1.74 | WP_038471959.1 or WP_038476811.1 or WP_038480713.1 or WP_038482240.1 | -
ACOAD6f: Acyl-CoA dehydrogenase (tetradecanoyl-CoA) | FAD + Tetradecanoyl-CoA (n-C14:0CoA) ⇌ FADH2 + Trans-Tetradec-2-enoyl-CoA | cytosol | 1.3.99.3 | WP_038475340.1 or WP_038476190.1 | -
CTECOAI6: 3-cis-2-trans-enoyl-CoA isomerase | Tetradecenoyl-CoA (n-C14:1CoA) ⇌ Trans-Tetradec-2-enoyl-CoA | cytosol | 5.3.3.8 | WP_038471959.1 or WP_038476811.1 or WP_038481758.1 | -
ECOAH6: 3-hydroxyacyl-CoA dehydratase (3-hydroxytetradecanoyl-CoA) | (S)-3-Hydroxytetradecanoyl-CoA ⇌ H2O + Trans-Tetradec-2-enoyl-CoA | cytosol | 4.2.1.74 | WP_038471959.1 or WP_038476811.1 or WP_038480713.1 or WP_038482240.1 | -
ACOAD8f: Acyl-CoA dehydrogenase (octadecanoyl-CoA) | FAD + Stearoyl-CoA (n-C18:0CoA) ⇌ FADH2 + Trans-Octadec-2-enoyl-CoA | cytosol | - | WP_038475340.1 or WP_038476190.1 | -
CTECOAI8: 3-cis-2-trans-enoyl-CoA isomerase | Octadecenoyl-CoA (n-C18:1CoA) ⇌ Trans-Octadec-2-enoyl-CoA | cytosol | 5.3.3.8 | WP_038471959.1 or WP_038476811.1 or WP_038481758.1 | -
ECOAH8: 3-hydroxyacyl-CoA dehydratase (3-hydroxyoctadecanoyl-CoA) | (S)-3-Hydroxyoctadecanoyl-CoA ⇌ H2O + Trans-Octadec-2-enoyl-CoA | cytosol | 4.2.1.134 | WP_038471959.1 or WP_038476811.1 or WP_038480713.1 | -
CTECOAI7: 3-cis-2-trans-enoyl-CoA isomerase | Hexadecenoyl-CoA (n-C16:1CoA) ⇌ Trans-Hexadec-2-enoyl-CoA | cytosol | 5.3.3.8 | WP_038471959.1 or WP_038476811.1 or WP_038481758.1 | -
ACOAD7f: Acyl-CoA dehydrogenase (hexadecanoyl-CoA) | FAD + Palmitoyl-CoA (n-C16:0CoA) ⇌ FADH2 + Trans-Hexadec-2-enoyl-CoA | cytosol | 1.3.99.3 | WP_038475340.1 or WP_038476190.1 | -
ECOAH7: 3-hydroxyacyl-CoA dehydratase (3-hydroxyhexadecanoyl-CoA) | (S)-3-Hydroxyhexadecanoyl-CoA ⇌ H2O + Trans-Hexadec-2-enoyl-CoA | cytosol | 4.2.1.74 | WP_038471959.1 or WP_038476811.1 or WP_038480713.1 or WP_038482240.1 | -
ACACT1r: Acetyl-CoA C-acetyltransferase | 2 Acetyl-CoA ⇌ Acetoacetyl-CoA + CoA | cytosol | 2.3.1.9 | WP_038476813.1 or WP_038480709.1 | -
HACD1: 3-hydroxyacyl-CoA dehydrogenase (acetoacetyl-CoA) | Acetoacetyl-CoA + H+ + NADH ⇌ (S)-3-Hydroxybutanoyl-CoA + NAD+ | cytosol | 1.1.1.35 | WP_038476811.1 or WP_038480713.1 or WP_038482236.1 | -
HACD1i: 3-hydroxyacyl-CoA dehydrogenase (acetoacetyl-CoA) | (S)-3-Hydroxybutanoyl-CoA + NAD+ → Acetoacetyl-CoA + H+ + NADH | cytosol | 1.1.1.35 | WP_038476811.1 or WP_038480713.1 or WP_038481758.1 | -
KAT1: 3-ketoacyl-CoA thiolase | Acetoacetyl-CoA + CoA → 2 Acetyl-CoA | cytosol | 2.3.1.9 | WP_038476813.1 or WP_038480709.1 | -
ACACT2r: Acetyl-CoA C-acyltransferase (butanoyl-CoA) (r) | Acetyl-CoA + Butanoyl-CoA ⇌ 3-Oxohexanoyl-CoA + CoA | cytosol | 2.3.1.9 | WP_038476813.1 or WP_038480709.1 | -
HACD2: 3-hydroxyacyl-CoA dehydrogenase (3-oxohexanoyl-CoA) | 3-Oxohexanoyl-CoA + H+ + NADH ⇌ (S)-3-Hydroxyhexanoyl-CoA + NAD+ | cytosol | 1.1.1.35 | WP_038476811.1 or WP_038480713.1 or WP_038482236.1 | -
HACD2i: 3-hydroxyacyl-CoA dehydrogenase (3-oxohexanoyl-CoA) | (S)-3-Hydroxyhexanoyl-CoA + NAD+ → 3-Oxohexanoyl-CoA + H+ + NADH | cytosol | 1.1.1.35 | WP_038476811.1 or WP_038480713.1 or WP_038481758.1 | -
ACACT3r: Acetyl-CoA C-acyltransferase (hexanoyl-CoA) (r) | Acetyl-CoA + Hexanoyl-CoA (n-C6:0CoA) ⇌ 3-Oxooctanoyl-CoA + CoA | cytosol | 2.3.1.9 | WP_038476813.1 or WP_038480709.1 | -
HACD3: 3-hydroxyacyl-CoA dehydrogenase (3-oxooctanoyl-CoA) | 3-Oxooctanoyl-CoA + H+ + NADH ⇌ (S)-3-Hydroxyoctanoyl-CoA + NAD+ | cytosol | 1.1.1.35 | WP_038476811.1 or WP_038480713.1 or WP_038482236.1 | -
HACD3i: 3-hydroxyacyl-CoA dehydrogenase (3-oxooctanoyl-CoA) | (S)-3-Hydroxyoctanoyl-CoA + NAD+ → 3-Oxooctanoyl-CoA + H+ + NADH | cytosol | 1.1.1.35 | WP_038476811.1 or WP_038480713.1 or WP_038481758.1 | -
ACACT4r: Acetyl-CoA C-acyltransferase (octanoyl-CoA) (r) | Acetyl-CoA + Octanoyl-CoA (n-C8:0CoA) ⇌ 3-Oxodecanoyl-CoA + CoA | cytosol | 2.3.1.9 | WP_038476813.1 or WP_038480709.1 | -
HACD4: 3-hydroxyacyl-CoA dehydrogenase (3-oxodecanoyl-CoA) | 3-Oxodecanoyl-CoA + H+ + NADH ⇌ (S)-3-Hydroxydecanoyl-CoA + NAD+ | cytosol | 1.1.1.35 | WP_038476811.1 or WP_038480713.1 or WP_038482236.1 | -
ECOAH4: 3-hydroxyacyl-CoA dehydratase (3-hydroxydecanoyl-CoA) | (S)-3-Hydroxydecanoyl-CoA ⇌ Trans-Dec-2-enoyl-CoA + H2O | cytosol | 4.2.1.74 | WP_038471959.1 or WP_038476811.1 or WP_038480713.1 or WP_038482240.1 | -
ACOAD4f: Acyl-CoA dehydrogenase (decanoyl-CoA) | Decanoyl-CoA (n-C10:0CoA) + FAD ⇌ Trans-Dec-2-enoyl-CoA + FADH2 | cytosol | 1.3.99.3 | WP_038475340.1 or WP_038476190.1 | -
HACD4i: 3-hydroxyacyl-CoA dehydrogenase (3-oxodecanoyl-CoA) | (S)-3-Hydroxydecanoyl-CoA + NAD+ → 3-Oxodecanoyl-CoA + H+ + NADH | cytosol | 1.1.1.35 | WP_038476811.1 or WP_038480713.1 or WP_038481758.1 | -
ACACT6r: Acetyl-CoA C-acyltransferase (dodecanoyl-CoA) (r) | Acetyl-CoA + Dodecanoyl-CoA (n-C12:0CoA) ⇌ 3-Oxotetradecanoyl-CoA + CoA | cytosol | 2.3.1.9 | WP_038476813.1 or WP_038480709.1 | -
HACD6: 3-hydroxyacyl-CoA dehydrogenase (3-oxotetradecanoyl-CoA) | 3-Oxotetradecanoyl-CoA + H+ + NADH ⇌ (S)-3-Hydroxytetradecanoyl-CoA + NAD+ | cytosol | 1.1.1.35 | WP_038476811.1 or WP_038480713.1 or WP_038482236.1 | -
HACD6i: 3-hydroxyacyl-CoA dehydrogenase (3-oxotetradecanoyl-CoA) | (S)-3-Hydroxytetradecanoyl-CoA + NAD+ → 3-Oxotetradecanoyl-CoA + H+ + NADH | cytosol | 1.1.1.35 | WP_038476811.1 or WP_038480713.1 or WP_038481758.1 | -
ACACT7r: Acetyl-CoA C-acyltransferase (tetradecanoyl-CoA) (r) | Acetyl-CoA + Tetradecanoyl-CoA (n-C14:0CoA) ⇌ 3-Oxohexadecanoyl-CoA + CoA | cytosol | 2.3.1.9 | WP_038476813.1 or WP_038480709.1 | -
HACD7: 3-hydroxyacyl-CoA dehydrogenase (3-oxohexadecanoyl-CoA) | 3-Oxohexadecanoyl-CoA + H+ + NADH ⇌ (S)-3-Hydroxyhexadecanoyl-CoA + NAD+ | cytosol | 1.1.1.35 | WP_038476811.1 or WP_038480713.1 or WP_038482236.1 | -
HACD7i: 3-hydroxyacyl-CoA dehydrogenase (3-oxohexadecanoyl-CoA) | (S)-3-Hydroxyhexadecanoyl-CoA + NAD+ → 3-Oxohexadecanoyl-CoA + H+ + NADH | cytosol | 1.1.1.35 | WP_038476811.1 or WP_038480713.1 or WP_038481758.1 | -
ACACT8r: Acetyl-CoA acyltransferase (hexadecanoyl-CoA), (r) | 3-Oxooctadecanoyl-CoA + CoA ⇌ Acetyl-CoA + Palmitoyl-CoA (n-C16:0CoA) | cytosol | - | WP_038476813.1 or WP_038480709.1 | -
ACCOAC: Acetyl-CoA carboxylase | Acetyl-CoA + ATP + Bicarbonate → ADP + H+ + Malonyl-CoA + Phosphate | cytosol | 6.4.1.2 | WP_008454913.1 and WP_038475420.1 and WP_038478317.1 and WP_052049025.1 | -
MCOATA: Malonyl-CoA-ACP transacylase | Acyl carrier protein + Malonyl-CoA ⇌ CoA + Malonyl-[acyl-carrier protein] | cytosol | 2.3.1.86 | WP_038473638.1 or WP_038476344.1 or (WP_004157115.1 and WP_038473638.1) or (WP_038474792.1 and WP_038476344.1) | -
C120SN: Fatty acid biosynthesis (n-C12:0) | Acetoacetyl-ACP + 14 H+ + 4 Malonyl-[acyl-carrier protein] + 10 NADPH → 4 Acyl carrier protein + 4 CO2 + Dodecanoyl-ACP (n-C12:0ACP) + 5 H2O + 10 NADP+ | cytosol | - | (WP_016534975.1 and WP_038471970.1 and WP_038473629.1 and WP_038473634.1) or (WP_016534975.1 and WP_038471970.1 and WP_038473634.1 and WP_038480738.1) or (WP_016535664.1 and WP_038471970.1 and WP_038473629.1 and WP_038473634.1) or (WP_016535664.1 and WP_038471970.1 and WP_038473634.1 and WP_038480738.1) | -
ACOATA: Acetyl-CoA ACP transacylase | Acyl carrier protein + Acetyl-CoA ⇌ Acetyl-ACP + CoA | cytosol | 2.3.1.86 | WP_038473641.1 or WP_038474808.1 or WP_038474815.1 or (WP_004157115.1 and WP_038473641.1) | -
KAS14: Beta-ketoacyl-ACP synthase | Acetyl-ACP + H+ + Malonyl-[acyl-carrier protein] → Acyl carrier protein + Acetoacetyl-ACP + CO2 | cytosol | 2.3.1.86 | WP_038473629.1 or WP_038474808.1 or WP_038474815.1 or WP_038480738.1 | -
C140SN: Fatty acid biosynthesis (n-C14:0) | Acetoacetyl-ACP + 17 H+ + 5 Malonyl-[acyl-carrier protein] + 12 NADPH → 5 Acyl carrier protein + 5 CO2 + 6 H2O + Myristoyl-ACP (n-C14:0ACP) + 12 NADP+ | cytosol | - | (WP_016534975.1 and WP_038471970.1 and WP_038473629.1 and WP_038473634.1) or (WP_016534975.1 and WP_038471970.1 and WP_038473634.1 and WP_038480738.1) or (WP_016535664.1 and WP_038471970.1 and WP_038473629.1 and WP_038473634.1) or (WP_016535664.1 and WP_038471970.1 and WP_038473634.1 and WP_038480738.1) | -
PASYN_EC: Phosphatidic acid synthase (Ecoli) | Glycerol 3-phosphate + 0.14 Cis-hexadec-9-enoyl-[acyl-carrier protein] (n-C16:1) + 0.04 Myristoyl-ACP (n-C14:0ACP) + Cis-octadec-11-enoyl-[acyl-carrier protein] (n-C18:1) + 0.72 Palmitoyl-ACP (n-C16:0ACP) + 0.1 Cis-tetradec-7-enoyl-[acyl-carrier protein] (n-C14:1) → 2 Acyl carrier protein + 0.02 Phosphatidate (E.coli) | cytosol | - | WP_038476701.1 and WP_038478850.1 | -
DASYN_EC: CDP-Diacylglycerol synthetase (Ecoli) | CTP + H+ + 0.02 Phosphatidate (E.coli) ⇌ Diphosphate + 0.02 CDPdiacylglycerol (E coli) | cytosol | - | WP_038475443.1 | -
CDAPPA_EC: CDP-Diacylglycerol pyrophostatase (Ecoli) | H2O + 0.02 CDPdiacylglycerol (E coli) → CMP + 2 H+ + 0.02 Phosphatidate (E.coli) | cytosol | - | WP_038475849.1 | -
PGSA_EC: Phosphatidylglycerol synthase (Ecoli) | Glycerol 3-phosphate + 0.02 CDPdiacylglycerol (E coli) ⇌ CMP + H+ + 0.02 Phosphatidylglycerophosphate (Ecoli) | cytosol | - | WP_038481692.1 | -
PGPP_EC: Phosphatidylglycerol phosphate phosphatase (Ecoli) | H2O + 0.02 Phosphatidylglycerophosphate (Ecoli) → Phosphate + 0.02 Phosphatidylglycerol (Ecoli) | cytosol | 3.1.3.27 | WP_038471928.1 | -
PSSA_EC: Phosphatidylserine syntase (Ecoli) | L-Serine + 0.02 CDPdiacylglycerol (E coli) ⇌ CMP + H+ + 0.02 Phosphatidylserine (Ecoli) | cytosol | - | WP_038479750.1 | -
PSD_EC: Phosphatidylserine decarboxylase (Ecoli) | H+ + 0.02 Phosphatidylserine (Ecoli) → CO2 + 0.02 Phosphatidylethanolamine (ecoli) | cytosol | 4.1.1.65 | WP_038476242.1 | -
C141SN: Fatty acid biosynthesis (n-C14:1) | Acetoacetyl-ACP + 16 H+ + 5 Malonyl-[acyl-carrier protein] + 11 NADPH → 5 Acyl carrier protein + 5 CO2 + 6 H2O + 11 NADP+ + Cis-tetradec-7-enoyl-[acyl-carrier protein] (n-C14:1) | cytosol | - | WP_016534975.1 and WP_016535664.1 and WP_038471970.1 and WP_038473634.1 and WP_038480738.1 | -
C160SN: Fatty acid biosynthesis (n-C16:0) | Acetoacetyl-ACP + 20 H+ + 6 Malonyl-[acyl-carrier protein] + 14 NADPH → 6 Acyl carrier protein + 6 CO2 + 7 H2O + 14 NADP+ + Palmitoyl-ACP (n-C16:0ACP) | cytosol | - | (WP_016534975.1 and WP_038471970.1 and WP_038473629.1 and WP_038473634.1) or (WP_016534975.1 and WP_038471970.1 and WP_038473634.1 and WP_038480738.1) or (WP_016535664.1 and WP_038471970.1 and WP_038473629.1 and WP_038473634.1) or (WP_016535664.1 and WP_038471970.1 and WP_038473634.1 and WP_038480738.1) | -
C161SN: Fatty acid biosynthesis (n-C16:1) | Acetoacetyl-ACP + 19 H+ + 6 Malonyl-[acyl-carrier protein] + 13 NADPH → 6 Acyl carrier protein + 6 CO2 + 7 H2O + Cis-hexadec-9-enoyl-[acyl-carrier protein] (n-C16:1) + 13 NADP+ | cytosol | - | WP_016534975.1 and WP_016535664.1 and WP_038471970.1 and WP_038473634.1 and WP_038480738.1 | -
C181SN: Fatty acid biosynthesis (n-C18:1) | Acetoacetyl-ACP + 22 H+ + 7 Malonyl-[acyl-carrier protein] + 15 NADPH → 7 Acyl carrier protein + 7 CO2 + 8 H2O + 15 NADP+ + Cis-octadec-11-enoyl-[acyl-carrier protein] (n-C18:1) | cytosol | - | WP_016534975.1 and WP_016535664.1 and WP_038471970.1 and WP_038473629.1 and WP_038473634.1 and WP_038480738.1 | -
KAS16: 3-hydroxy-myristoyl-ACP synthesis | Dodecanoyl-ACP (n-C12:0ACP) + 2 H+ + Malonyl-[acyl-carrier protein] + NADPH → (R)-3-Hydroxytetradecanoyl-[acyl-carrier protein] + Acyl carrier protein + CO2 + NADP+ | cytosol | - | (WP_038473629.1 and WP_038473634.1) or (WP_038473634.1 and WP_038480738.1) | -
KAS15: Beta-ketoacyl-ACP synthase (2) | Acetyl-CoA + H+ + Malonyl-[acyl-carrier protein] → Acetoacetyl-ACP + CO2 + CoA | cytosol | 2.3.1.180 | WP_038473641.1 or WP_038474808.1 or WP_038474815.1 | -
MACPD: Malonyl-ACP decarboxylase | H+ + Malonyl-[acyl-carrier protein] → Acetyl-ACP + CO2 | cytosol | 4.1.1.87 | WP_038474808.1 or WP_038474815.1 or WP_038480738.1 or (WP_038476353.1 and WP_038476356.1) | -
ACACT5r: Acetyl-CoA C-acyltransferase (decanoyl-CoA) (r) | 3-Oxododecanoyl-CoA + CoA → Acetyl-CoA + Decanoyl-CoA (n-C10:0CoA) | cytosol | 2.3.1.9 | WP_038476813.1 or WP_038480709.1 | -
HACD5: 3-hydroxyacyl-CoA dehydrogenase (3-oxododecanoyl-CoA) | 3-Oxododecanoyl-CoA + H+ + NADH ⇌ (S)-3-Hydroxydodecanoyl-CoA + NAD+ | cytosol | 1.1.1.35 | WP_038476811.1 or WP_038480713.1 or WP_038482236.1 | -
HACD5i: 3-hydroxyacyl-CoA dehydrogenase (3-oxododecanoyl-CoA) | (S)-3-Hydroxydodecanoyl-CoA + NAD+ → 3-Oxododecanoyl-CoA + H+ + NADH | cytosol | 1.1.1.35 | WP_038476811.1 or WP_038480713.1 or WP_038481758.1 | -
HACD8: 3-hydroxyacyl-CoA dehydrogenase (3-oxooctadecanoyl-CoA), peroxisomal | 3-Oxooctadecanoyl-CoA + H+ + NADH ⇌ (S)-3-Hydroxyoctadecanoyl-CoA + NAD+ | cytosol | 1.1.1.35 | WP_038476811.1 or WP_038480713.1 or WP_038482236.1 | -
HACD8i: 3-hydroxyacyl-CoA dehydrogenase (3-oxooctadecanoyl-CoA) | (S)-3-Hydroxyoctadecanoyl-CoA + NAD+ → 3-Oxooctadecanoyl-CoA + H+ + NADH | cytosol | 1.1.1.35 | WP_038476811.1 or WP_038480713.1 or WP_038481758.1 | -

Genes: WP_038476813.1, WP_038480709.1, WP_008454913.1, WP_038475420.1, WP_038478317.1, WP_052049025.1, WP_038475340.1, WP_038476190.1, WP_038473641.1, WP_038474808.1, WP_038474815.1, WP_004157115.1, WP_016534975.1, WP_038471970.1, WP_038473629.1, WP_038473634.1, WP_038480738.1, WP_016535664.1, WP_038475849.1, WP_038471959.1, WP_038476811.1, WP_038481758.1, WP_038475443.1, WP_038480713.1, WP_038482240.1, WP_038482236.1, WP_038476353.1, WP_038476356.1, WP_038473638.1, WP_038476344.1, WP_038474792.1, WP_038476701.1, WP_038478850.1, WP_038471928.1, WP_038481692.1, WP_038476242.1, WP_038479750.1